Acetoin degradation in Kocuria marina subsp. indica

Class: Ketone degradation. Proteins placed by automatic annotation (unreviewed entries).

Other members. Genes: SAMN06296028_102195 (A0A1X7CCN5)
